Organism: Avicennia marina
Source: MapMan bin assignment (PLAZA 5.0)

Membrane-associated (3):
MSTRG.10210 MSTRG.26820 MSTRG.7834

Subgroup 2 (1):
MSTRG.15974

MapMan bin: Nucleotide metabolism > purines > GMP biosynthesis > AMP deaminase activities
Identifier: 6.1.2.1
Parent bin: Nucleotide metabolism > purines > GMP biosynthesis
Child terms with annotated genes: Nucleotide metabolism > purines > GMP biosynthesis > AMP deaminase activities > membrane-associated AMP deaminase (FAC1) (3); Nucleotide metabolism > purines > GMP biosynthesis > AMP deaminase activities > N6-methylated-AMP deaminase (MAPDA/ADAL) (1)
